Sphingolipid metabolism in Erpornis zantholeuca

Class: Lipid metabolism. Proteins placed by automatic annotation (unreviewed entries).

Member: sphingomyelin phosphodiesterase (EC 3.1.4.12). Genes: Smpd3 (ERPZAN_R11088, A0A7L2XHD4)
  a sphingomyelin + H2O = phosphocholine + an N-acylsphing-4-enine + H(+) [RHEA:19253]
  an N-(acyl)-sphingosylphosphocholine + H2O = an N-acyl-sphingoid base + phosphocholine + H(+) [RHEA:45300]
  1-O-octadecyl-sn-glycero-3-phosphocholine + H2O = 1-O-octadecyl-sn-glycerol + phosphocholine + H(+) [RHEA:39923]
  a sphingosylphosphocholine + H2O = a sphingoid base + phosphocholine + H(+) [RHEA:45296]
  1-hexadecanoyl-sn-glycero-3-phosphocholine + H2O = 1-hexadecanoyl-sn-glycerol + phosphocholine + H(+) [RHEA:41119]
  N-(hexadecanoyl)-sphing-4-enine-1-phosphocholine + H2O = N-hexadecanoylsphing-4-enine + phosphocholine + H(+) [RHEA:45644]
  N-(tetracosanoyl)-sphing-4-enine-1-phosphocholine + H2O = N-tetracosanoyl-sphing-4-enine + phosphocholine + H(+) [RHEA:45324]
  N-(15Z-tetracosenoyl)sphing-4-enine-1-phosphocholine + H2O = N-(15Z-tetracosenoyl)-sphing-4-enine + phosphocholine + H(+) [RHEA:45320]
Member: ceramidase (EC 3.5.1.23). Genes: Acer1 (ERPZAN_R03429, A0A7L2XGY9), Acer2 (ERPZAN_R02819, A0A7L2XQY0), Acer3 (ERPZAN_R06857, A0A7L2Y0N2)
  an N-acylsphing-4-enine + H2O = sphing-4-enine + a fatty acid [RHEA:20856]
  N-(9Z-octadecenoyl)-sphing-4-enine + H2O = sphing-4-enine + (9Z)-octadecenoate [RHEA:41299]
  an N-acylsphinganine + H2O = sphinganine + a fatty acid [RHEA:33551]
Member. Genes: Cers4 (ERPZAN_R13341, A0A7L2XAJ1), Cers2 (ERPZAN_R00738, A0A7L2XLS5), Cers1 (ERPZAN_R07600, A0A7L2XUZ6), Cers6 (ERPZAN_R08065, A0A7L2XYQ8), Cers5 (ERPZAN_R02074, A0A7L2Y3K1)
  sphinganine + octadecanoyl-CoA = N-(octadecanoyl)-sphinganine + CoA + H(+) [RHEA:36547]
Other members. Genes: Sptssb_1 (ERPZAN_R13361, A0A7L2X974), Sptssb_0 (ERPZAN_R10629, A0A7L2XEE1)
